A KEGG organism pathway
Organism: Enterobacter chengduensis (Prokaryotes > Bacteria > Enterobacteria > Enterobacter)
The steps and any description are KEGG's general ones. This genome's genes are matched to them by orthology.

## Reaction sequence 1 (genes listed for only part of it)
Step 1: Sulfur-carrier protein => Adenylyl-[sulfur-carrier protein]. Sulfur-carrier protein + ATP <=> Adenylyl-[sulfur-carrier protein] + Diphosphate (R07459, EC 2.7.7.73). Catalysed by sulfur carrier protein ThiS adenylyltransferase: thiF (FY206_01185).
Step 2: Adenylyl-[sulfur-carrier protein] => Thiocarboxy-[sulfur-carrier protein]. [Enzyme]-S-sulfanylcysteine + Adenylyl-[sulfur-carrier protein] + Reduced acceptor <=> AMP + Thiocarboxy-[sulfur-carrier protein] + [Enzyme]-cysteine + Acceptor (R07461, EC 2.8.1.4). Catalysed by tRNA uracil 4-sulfurtransferase: thiI (FY206_06200).
Step 3: New starting compound: L-Tyrosine => Iminoglycine. L-Tyrosine + S-Adenosyl-L-methionine + Reduced acceptor <=> Iminoglycine + 4-Cresol + 5'-Deoxyadenosine + L-Methionine + Acceptor (R10246, EC 4.1.99.19). Catalysed by 2-iminoacetate synthase: thiH (FY206_01170).
Step 4: 1-Deoxy-D-xylulose 5-phosphate + Iminoglycine + Thiocarboxy-[sulfur-carrier protein] => 2-[(2R,5Z)-2-Carboxy-4-methylthiazol-5(2H)-ylidene]ethyl phosphate. 1-Deoxy-D-xylulose 5-phosphate + Iminoglycine + Thiocarboxy-[sulfur-carrier protein] <=> 2-[(2R,5Z)-2-Carboxy-4-methylthiazol-5(2H)-ylidene]ethyl phosphate + Sulfur-carrier protein + 2 H2O (R10247, EC 2.8.1.10). Catalysed by thiazole synthase: FY206_01175.
Step 5: 2-[(2R,5Z)-2-Carboxy-4-methylthiazol-5(2H)-ylidene]ethyl phosphate => 2-(2-Carboxy-4-methylthiazol-5-yl)ethyl phosphate. Reaction R09977. No gene is listed for this step.
Step 6: New starting compound: Aminoimidazole ribotide => 4-Amino-2-methyl-5-(phosphooxymethyl)pyrimidine. Aminoimidazole ribotide + S-Adenosyl-L-methionine <=> 4-Amino-2-methyl-5-(phosphooxymethyl)pyrimidine + 5'-Deoxyadenosine + L-Methionine + Formate + CO (R03472, EC 4.1.99.17). Catalysed by phosphomethylpyrimidine synthase: thiC (FY206_01195).
Step 7: 4-Amino-2-methyl-5-(phosphooxymethyl)pyrimidine => 4-Amino-5-hydroxymethyl-2-methylpyrimidine diphosphate. ATP + 4-Amino-2-methyl-5-(phosphooxymethyl)pyrimidine <=> ADP + 4-Amino-5-hydroxymethyl-2-methylpyrimidine diphosphate (R04509, EC 2.7.4.7). Catalysed by hydroxymethylpyrimidine/phosphomethylpyrimidine kinase: thiD (FY206_16430).
Step 8: 4-Amino-5-hydroxymethyl-2-methylpyrimidine diphosphate + 2-(2-Carboxy-4-methylthiazol-5-yl)ethyl phosphate => Thiamin monophosphate. 4-Amino-5-hydroxymethyl-2-methylpyrimidine diphosphate + 2-(2-Carboxy-4-methylthiazol-5-yl)ethyl phosphate <=> Thiamin monophosphate + Diphosphate + CO2 (R10712, EC 2.5.1.3). Catalysed by thiamine-phosphate pyrophosphorylase: thiE (FY206_01190).
Step 9: Thiamin monophosphate => Thiamin diphosphate. ATP + Thiamin monophosphate <=> ADP + Thiamin diphosphate (R00617, EC 2.7.4.16). Catalysed by thiamine-monophosphate kinase: thiL (FY206_06175).

## Reaction sequence 2
Step 1: 5-(2-Hydroxyethyl)-4-methylthiazole => 4-Methyl-5-(2-phosphooxyethyl)thiazole. ATP + 5-(2-Hydroxyethyl)-4-methylthiazole <=> ADP + 4-Methyl-5-(2-phosphooxyethyl)thiazole (R04448, EC 2.7.1.50). Catalysed by hydroxyethylthiazole kinase: thiM (FY206_16435).
Step 2: New starting compound: 4-Amino-5-hydroxymethyl-2-methylpyrimidine => 4-Amino-2-methyl-5-(phosphooxymethyl)pyrimidine. ATP + 4-Amino-5-hydroxymethyl-2-methylpyrimidine <=> ADP + 4-Amino-2-methyl-5-(phosphooxymethyl)pyrimidine (R03471, EC 2.7.1.49). Catalysed by hydroxymethylpyrimidine/phosphomethylpyrimidine kinase: thiD.
Step 3: 4-Amino-2-methyl-5-(phosphooxymethyl)pyrimidine => 4-Amino-5-hydroxymethyl-2-methylpyrimidine diphosphate. Reaction R04509 (thiD), as in step 7 of reaction sequence 1.
Step 4: 4-Amino-5-hydroxymethyl-2-methylpyrimidine diphosphate + 4-Methyl-5-(2-phosphooxyethyl)thiazole => Thiamin monophosphate. 4-Amino-5-hydroxymethyl-2-methylpyrimidine diphosphate + 4-Methyl-5-(2-phosphooxyethyl)thiazole <=> Diphosphate + Thiamin monophosphate (R03223, EC 2.5.1.3). Catalysed by thiamine-phosphate pyrophosphorylase: thiE.

## Further reactions
- Thiamin monophosphate => Thiamine. Thiamin monophosphate + H2O <=> Thiamine + Orthophosphate (R02135, EC 3.1.3.1, 3.1.3.100). Catalysed by alkaline phosphatase: phoA (FY206_06000); ribosome biogenesis GTPase / thiamine phosphate phosphatase: rsgA (FY206_02545).
- Thiamin diphosphate => Thiamin monophosphate. Thiamin diphosphate + H2O <=> Thiamin monophosphate + Orthophosphate (R00615, EC 3.6.1.-). Catalysed by ribosome biogenesis GTPase / thiamine phosphate phosphatase: rsgA.
- Thiamin diphosphate => Thiamin triphosphate. Thiamin diphosphate + ADP <=> Thiamin triphosphate + AMP (R11319, EC 2.7.4.3). Catalysed by adenylate kinase: FY206_06535.
- Thiamine => Thiamin monophosphate. ATP + Thiamine <=> ADP + Thiamin monophosphate (R02134, EC 2.7.1.89). Catalysed by thiamine kinase: thiK (FY206_10000).
- D-Glyceraldehyde 3-phosphate + Pyruvate => 1-Deoxy-D-xylulose 5-phosphate. Pyruvate + D-Glyceraldehyde 3-phosphate <=> 1-Deoxy-D-xylulose 5-phosphate + CO2 (R05636, EC 2.2.1.7). Catalysed by 1-deoxy-D-xylulose-5-phosphate synthase: FY206_06185.
- [Enzyme]-cysteine + L-Cysteine => [Enzyme]-S-sulfanylcysteine. [Enzyme]-cysteine + L-Cysteine <=> [Enzyme]-S-sulfanylcysteine + L-Alanine (R07460, EC 2.8.1.7). Catalysed by cysteine desulfurase: FY206_18305.

The pathway described above: Thiamine metabolism - Enterobacter chengduensis
KEGG pathway echg00730
Class: Metabolism > Metabolism of cofactors and vitamins

## Modules complete in this genome
- Thiamine biosynthesis, prokaryotes, AIR (+ DXP/tyrosine) => TMP/TPP (M00127)
- Thiamine salvage pathway, HMP/HET => TMP (M00899)
